Thiamine biosynthesis in Streptococcus pneumoniae TIGR4 ATCC BAA-334

Genome GCF_000006885.1 (Bacilli); 5 of 11 orthologous groups present.

- ThiD, Hydroxymethylpyrimidine/phosphomethylpyrimidine kinase (COG0351; EC 2.7.1.49;EC 2.7.4.7): SP_RS03555 (WP_000221747.1, 263 aa), SP_RS07875 (WP_000794778.1, 257 aa)
- ThiE, Thiamine monophosphate synthase (COG0352; EC 2.5.1.3): SP_RS03515 (WP_000468583.1, 209 aa), SP_RS03550 (WP_001078223.1, 210 aa)
- ThiI, Adenylyl- and sulfurtransferase ThiI (COG0301; EC 2.8.1.4): SP_RS04345 (WP_001200084.1, 404 aa)
- ThiM, Hydroxyethylthiazole kinase (COG2145; EC 2.7.1.50): SP_RS03510 (WP_000202452.1, 260 aa), SP_RS03545 (WP_001155185.1, 267 aa)
- ThiN, Thiamine pyrophosphokinase (COG1564; EC 2.7.6.2): SP_RS09960 (WP_000006144.1, 220 aa)
Not found in this genome: ThiC (COG0422), ThiS (COG2104), ThiG (COG2022), ThiH (COG1060), ThiL (COG0611), ThiR (COG1992)
